Glutathione metabolism in Henningerozyma blattae
Subsystem of ecModel_batch_improved (Yeast-Species-GEMs, ec_Tetrapisispora_blattae_GEM), a genome-scale metabolic model of Henningerozyma blattae. It holds 50 reactions and 21 genes.

- ATP + L-cysteine + L-glutamate => ADP + H+ + L-gamma-glutamyl-L-cysteine + phosphate in the cytoplasm. gamma-glutamylcysteine synthetase (EC 6.3.2.2), encoded by I2H872_TETBL.
- ATP + L-gamma-glutamyl-L-cysteine + L-glycine + 2.1368e-05 prot_I2GVW1 => ADP + glutathione + H+ + phosphate in the cytoplasm. glutathione synthetase (No1), encoded by I2GVW1_TETBL.
- glutathione + L-alanine => L-cysteinylglycine + L-gamma-glutamyl-L-alanine in the cytoplasm. g-glutamyltransferase (EC 2.3.2.2, 3.4.19.13), encoded by I2GXB4_TETBL.
- 2 glutathione + hydrogen peroxide => glutathione disulfide + 2 H2O in the cytoplasm. glutathione peridoxase (EC 1.11.1.15, 1.11.1.9), encoded by I2GXL4_TETBL or I2GXZ4_TETBL or I2GVZ9_TETBL.
- glutathione disulfide + 2 H2O => 2 glutathione + hydrogen peroxide in the cytoplasm. glutathione peridoxase (reversible) (EC 1.11.1.15, 1.11.1.9), encoded by I2GXL4_TETBL or I2GXZ4_TETBL or I2GVZ9_TETBL.
- glutathione disulfide + H+ + NADPH => pmet_r_0481 in the cytoplasm. glutathione oxidoreductase (arm), encoded by (I2GVZ9_TETBL and I2H8F7_TETBL) or (I2H6B8_TETBL and I2H8F7_TETBL).
- pmet_r_0481 + 3.0864e-07 prot_I2GVZ9 + 3.0864e-07 prot_I2H8F7 => 2 glutathione + NADP(+) in the cytoplasm. glutathione oxidoreductase (No1), encoded by I2GVZ9_TETBL and I2H8F7_TETBL.
- D-glucose 6-phosphate + NADP(+) + 4.8648e-07 prot_I2H6G2 => 6-O-phosphono-D-glucono-1,5-lactone + H+ + NADPH in the cytoplasm. glucose 6-phosphate dehydrogenase (No1), encoded by I2H6G2_TETBL.
- isocitrate + NADP(+) => pmet_r_0659 in the cytoplasm. isocitrate dehydrogenase (NADP) (arm), encoded by I2H0P2_TETBL or I2GWT9_TETBL.
- pmet_r_0659 + 4.7646e-06 prot_I2H0P2 => 2-oxoglutarate + CO2 + NADPH in the cytoplasm. isocitrate dehydrogenase (NADP) (No1), encoded by I2H0P2_TETBL.
- pmet_r_0659 + 4.7646e-06 prot_I2GWT9 => 2-oxoglutarate + CO2 + NADPH in the cytoplasm. isocitrate dehydrogenase (NADP) (No2), encoded by I2GWT9_TETBL.
- 6-phospho-D-gluconate + NADP(+) + 3.8052e-06 prot_I2H258 => CO2 + D-ribulose 5-phosphate + NADPH in the cytoplasm. phosphogluconate dehydrogenase (No1), encoded by I2H258_TETBL.
- pmet_r_0481 + 3.0864e-07 prot_I2H8F7 + 3.0864e-07 prot_I2H6B8 => 2 glutathione + NADP(+) in the cytoplasm. glutathione oxidoreductase (No2), encoded by I2H6B8_TETBL and I2H8F7_TETBL.
- H+ + ornithine => CO2 + putrescine in the cytoplasm. ornithine decarboxylase (EC 4.1.1.17), encoded by I2H5L5_TETBL.
- putrescine + S-adenosylmethioninamine => 5'-S-methyl-5'-thioadenosine + H+ + spermidine in the cytoplasm. spermidine synthase (EC 2.5.1.16), encoded by I2H7T9_TETBL.
- S-adenosylmethioninamine + spermidine => 5'-S-methyl-5'-thioadenosine + H+ + spermine in the cytoplasm. spermine synthase (EC 2.5.1.22), encoded by I2GVQ8_TETBL.
- glutathione disulfide [mitochondrion] + H+ [mitochondrion] + NADPH [mitochondrion] + 3.0864e-07 prot_I2H8F7 [cytoplasm] + 3.0864e-07 prot_I2H8C9 [cytoplasm] => 2 glutathione [mitochondrion] + NADP(+) [mitochondrion]. glutathione oxidoreductase (No1), encoded by I2H8C9_TETBL and I2H8F7_TETBL.
- isocitrate + NADP(+) => pmet_r_2131 in the mitochondrion. isocitrate dehydrogenase (arm), encoded by I2H0P2_TETBL or I2GWT9_TETBL.
- 4.7646e-06 prot_I2H0P2 [cytoplasm] + pmet_r_2131 [mitochondrion] => 2-oxoglutarate [mitochondrion] + CO2 [mitochondrion] + NADPH [mitochondrion]. isocitrate dehydrogenase (No1), encoded by I2H0P2_TETBL.
- 4.7646e-06 prot_I2GWT9 [cytoplasm] + pmet_r_2131 [mitochondrion] => 2-oxoglutarate [mitochondrion] + CO2 [mitochondrion] + NADPH [mitochondrion]. isocitrate dehydrogenase (No2), encoded by I2GWT9_TETBL.
- isocitrate + NADP(+) => pmet_r_0661 in the peroxisome. isocitrate dehydrogenase (NADP+), peroxisomal (arm), encoded by I2H0P2_TETBL or I2GWT9_TETBL.
- 4.7646e-06 prot_I2H0P2 [cytoplasm] + pmet_r_0661 [peroxisome] => 2-oxoglutarate [peroxisome] + CO2 [peroxisome] + NADPH [peroxisome]. isocitrate dehydrogenase (NADP+), peroxisomal (No1), encoded by I2H0P2_TETBL.
- 4.7646e-06 prot_I2GWT9 [cytoplasm] + pmet_r_0661 [peroxisome] => 2-oxoglutarate [peroxisome] + CO2 [peroxisome] + NADPH [peroxisome]. isocitrate dehydrogenase (NADP+), peroxisomal (No2), encoded by I2GWT9_TETBL.
- ADP + TRX1 => pmet_r_0974 in the cytoplasm. ribonucleotide reductase (arm), encoded by I2H9S9_TETBL or I2H9S9_TETBL or I2H801_TETBL or I2H800_TETBL.
- pmet_r_0974 + 0.00095785 prot_I2H9S9 => dADP + H2O + TRX1 disulphide in the cytoplasm. ribonucleotide reductase (No1), encoded by I2H9S9_TETBL.
- pmet_r_0974 + 0.00095785 prot_I2H801 => dADP + H2O + TRX1 disulphide in the cytoplasm. ribonucleotide reductase (No2), encoded by I2H9S9_TETBL.
- pmet_r_0974 + 0.00095785 prot_I2H800 => dADP + H2O + TRX1 disulphide in the cytoplasm. ribonucleotide reductase (No3), encoded by I2H801_TETBL.
- ADP + TRX1 => pmet_r_0975 in the nucleus. ribonucleotide reductase (arm), encoded by I2H9S9_TETBL or I2H9S9_TETBL or I2H801_TETBL or I2H800_TETBL.
- 0.00095785 prot_I2H9S9 [cytoplasm] + pmet_r_0975 [nucleus] => dADP [nucleus] + H2O [nucleus] + TRX1 disulphide [nucleus]. ribonucleotide reductase (No1), encoded by I2H9S9_TETBL.
- 0.00095785 prot_I2H801 [cytoplasm] + pmet_r_0975 [nucleus] => dADP [nucleus] + H2O [nucleus] + TRX1 disulphide [nucleus]. ribonucleotide reductase (No2), encoded by I2H9S9_TETBL.
- 0.00095785 prot_I2H800 [cytoplasm] + pmet_r_0975 [nucleus] => dADP [nucleus] + H2O [nucleus] + TRX1 disulphide [nucleus]. ribonucleotide reductase (No3), encoded by I2H801_TETBL.
- CDP + TRX1 => pmet_r_0976 in the cytoplasm. ribonucleotide reductase (arm), encoded by I2H9S9_TETBL or I2H9S9_TETBL or I2H801_TETBL or I2H800_TETBL.
- 0.00095785 prot_I2H9S9 + pmet_r_0976 => dCDP + H2O + TRX1 disulphide in the cytoplasm. ribonucleotide reductase (No1), encoded by I2H9S9_TETBL.
- 0.00095785 prot_I2H801 + pmet_r_0976 => dCDP + H2O + TRX1 disulphide in the cytoplasm. ribonucleotide reductase (No2), encoded by I2H9S9_TETBL.
- 0.00095785 prot_I2H800 + pmet_r_0976 => dCDP + H2O + TRX1 disulphide in the cytoplasm. ribonucleotide reductase (No3), encoded by I2H801_TETBL.
- CDP + TRX1 => pmet_r_0977 in the nucleus. ribonucleotide reductase (arm), encoded by I2H9S9_TETBL or I2H9S9_TETBL or I2H801_TETBL or I2H800_TETBL.
- 0.00095785 prot_I2H9S9 [cytoplasm] + pmet_r_0977 [nucleus] => dCDP [nucleus] + H2O [nucleus] + TRX1 disulphide [nucleus]. ribonucleotide reductase (No1), encoded by I2H9S9_TETBL.
- 0.00095785 prot_I2H801 [cytoplasm] + pmet_r_0977 [nucleus] => dCDP [nucleus] + H2O [nucleus] + TRX1 disulphide [nucleus]. ribonucleotide reductase (No2), encoded by I2H9S9_TETBL.
- 0.00095785 prot_I2H800 [cytoplasm] + pmet_r_0977 [nucleus] => dCDP [nucleus] + H2O [nucleus] + TRX1 disulphide [nucleus]. ribonucleotide reductase (No3), encoded by I2H801_TETBL.
- GDP + TRX1 => pmet_r_0978 in the cytoplasm. ribonucleotide reductase (arm), encoded by I2H9S9_TETBL or I2H9S9_TETBL or I2H801_TETBL or I2H800_TETBL.
- 0.00095785 prot_I2H9S9 + pmet_r_0978 => dGDP + H2O + TRX1 disulphide in the cytoplasm. ribonucleotide reductase (No1), encoded by I2H9S9_TETBL.
- 0.00095785 prot_I2H801 + pmet_r_0978 => dGDP + H2O + TRX1 disulphide in the cytoplasm. ribonucleotide reductase (No2), encoded by I2H9S9_TETBL.
- 0.00095785 prot_I2H800 + pmet_r_0978 => dGDP + H2O + TRX1 disulphide in the cytoplasm. ribonucleotide reductase (No3), encoded by I2H801_TETBL.
- GDP + TRX1 => pmet_r_0979 in the nucleus. ribonucleotide reductase (arm), encoded by I2H9S9_TETBL or I2H9S9_TETBL or I2H801_TETBL or I2H800_TETBL.
- 0.00095785 prot_I2H9S9 [cytoplasm] + pmet_r_0979 [nucleus] => dGDP [nucleus] + H2O [nucleus] + TRX1 disulphide [nucleus]. ribonucleotide reductase (No1), encoded by I2H9S9_TETBL.
- 0.00095785 prot_I2H801 [cytoplasm] + pmet_r_0979 [nucleus] => dGDP [nucleus] + H2O [nucleus] + TRX1 disulphide [nucleus]. ribonucleotide reductase (No2), encoded by I2H9S9_TETBL.
- 0.00095785 prot_I2H800 [cytoplasm] + pmet_r_0979 [nucleus] => dGDP [nucleus] + H2O [nucleus] + TRX1 disulphide [nucleus]. ribonucleotide reductase (No3), encoded by I2H801_TETBL.
- H+ + NADPH + TRX1 disulphide => pmet_r_1039 in the mitochondrion. thioredoxin reductase (NADPH) (arm), encoded by (I2H6F7_TETBL and I2H7U8_TETBL) or (I2H6F7_TETBL and I2H8F7_TETBL).
- 8.3417e-06 prot_I2H7U8 [cytoplasm] + pmet_r_1039 [mitochondrion] + 8.3417e-06 prot_I2H6F7 [cytoplasm] => NADP(+) [mitochondrion] + TRX1 [mitochondrion]. thioredoxin reductase (NADPH) (No1), encoded by I2H6F7_TETBL and I2H7U8_TETBL.
- 3.0864e-07 prot_I2H8F7 [cytoplasm] + pmet_r_1039 [mitochondrion] + 3.0864e-07 prot_I2H6F7 [cytoplasm] => NADP(+) [mitochondrion] + TRX1 [mitochondrion]. thioredoxin reductase (NADPH) (No2), encoded by I2H6F7_TETBL and I2H8F7_TETBL.

Genes: I2GXB4_TETBL, I2H872_TETBL, I2GXL4_TETBL, I2GXZ4_TETBL, I2GVZ9_TETBL, I2H5L5_TETBL, I2H7T9_TETBL, I2GVQ8_TETBL, I2H6G2_TETBL, I2H8F7_TETBL, I2H6B8_TETBL, I2H8C9_TETBL, I2GVW1_TETBL, I2H0P2_TETBL, I2GWT9_TETBL, I2H258_TETBL, I2H9S9_TETBL, I2H801_TETBL, I2H800_TETBL, I2H6F7_TETBL, I2H7U8_TETBL